MapMan bin: Protein homeostasis > protein quality control > ER Quality Control (ERQC) machinery > calnexin/calreticulin chaperone system > alpha-1,2 exomannosidase (MNL)
Species: Marchantia polymorpha
Database: MapMan bin assignment (MapMan store resource 538)
Identifier: 19.1.1.1.4
Parent bin: Protein homeostasis > protein quality control > ER Quality Control (ERQC) machinery > calnexin/calreticulin chaperone system

Genes assigned to this bin (2):
- mapoly0113s0031
- mapoly0181s0015
